Organism: Plenodomus tracheiphilus IPT5. Proteins placed by automatic annotation (unreviewed entries).

Member: acyl-CoA oxidase (EC 1.3.3.6). Genes: T440DRAFT_232151 (A0A6A7ATE2)
  a 2,3-saturated acyl-CoA + O2 = a (2E)-enoyl-CoA + H2O2 [RHEA:38959]

Pathway: peroxisomal fatty acid beta-oxidation (lipid metabolism) in Plenodomus tracheiphilus IPT5.
